AGORA2 Clostridium saccharoperbutylacetonicum N1 4 HMT: Biotin metabolism
Organism: Clostridium saccharoperbutylacetonicum N1 4 HMT
6 reactions and 9 genes.

reaction | equation | compartment | EC | gene rule | PMID
8-amino-7-oxononanoate synthase | L-alanine + H+ + Pimeloyl-CoA <-> 8-Amino-7-oxononanoate + CO2 + CoA | cytosol | 2.3.1.47 | - | -
adenosylmethionine-8-amino-7-oxononanoate transaminase | 8-Amino-7-oxononanoate + S-Adenosyl-L-methionine <-> S-Adenosyl-4-methylthio-2-oxobutanoate + 7,8-Diaminononanoate | cytosol | 2.6.1.62 | 931276.5.4172.peg or 931276.5.5097.peg | -
dethiobiotin synthase | ATP + CO2 + 7,8-Diaminononanoate -> ADP + Dethiobiotin + 3 H+ + phosphate | cytosol | 6.3.3.3 | 931276.5.5098.peg | -
Biotin synthase | S-Adenosyl-L-methionine + Dethiobiotin + Sulfur -> Biotin + 5-Deoxyadenosine + H+ + L-methionine | cytosol | 2.8.1.6 | 931276.5.5099.peg | -
biotin-[acetyl-CoA-carboxylase] ligase, irreversible | Biotinyl-5-AMP + Diphosphate -> ATP + Biotin + H+ | cytosol | 6.2.1.11, 6.3.4.9, 6.3.4.10, 6.3.4.11, 6.3.4.15 | g.32397.CDS.1047 | -
biotin-carboxyl-carrier-protein:carbon-dioxide ligase (ADP-forming) | Holocarboxylase (biotin covalent bound to Lys residue of apoC) + ATP + Bicarbonate -> ADP + Carboxybiotin-carboxyl-carrier protein + H+ + phosphate | cytosol | - | (g.32397.CDS.1682 or g.32397.CDS.3516) and g.32397.CDS.1047 and g.32397.CDS.1047 and (g.32397.CDS.3532 or g.32397.CDS.976) | -

Genes: 931276.5.4172.peg, 931276.5.5097.peg, g.32397.CDS.1047, g.32397.CDS.1682, g.32397.CDS.3516, g.32397.CDS.3532, g.32397.CDS.976, 931276.5.5099.peg, 931276.5.5098.peg